Chorismate biosynthesis in Robiginitalea myxolifaciens

Class: Metabolic intermediate biosynthesis. Proteins placed by automatic annotation (unreviewed entries).

Sub-pathway: chorismate from D-erythrose 4-phosphate and phosphoenolpyruvate
Step 3 of 7: 3-dehydroquinate dehydratase (EC 4.2.1.10). Genes: aroQ (SAMN04490243_2241, A0A1I6H4W5)
  3-dehydroquinate = 3-dehydroshikimate + H2O [RHEA:21096]
Step 5 of 7: shikimate kinase (EC 2.7.1.71). Genes: aroK (SAMN04490243_2302, A0A1I6H5U5)
  shikimate + ATP = 3-phosphoshikimate + ADP + H(+) [RHEA:13121]
Step 6 of 7: 3-phosphoshikimate 1-carboxyvinyltransferase (EC 2.5.1.19). Genes: SAMN04490243_0498 (A0A1I6FRG2)
  3-phosphoshikimate + phosphoenolpyruvate = 5-O-(1-carboxyvinyl)-3-phosphoshikimate + phosphate [RHEA:21256]
Step 7 of 7: chorismate synthase (EC 4.2.3.5). Genes: aroC (SAMN04490243_1935, A0A1I6GZ70)
  5-O-(1-carboxyvinyl)-3-phosphoshikimate = chorismate + phosphate [RHEA:21020]
